Glutamine biosynthesis in Oecophyllibacter saccharovorans Ha5

Genome GCF_006542375.1 (Alphaproteobacteria); 1 of 6 orthologous groups present.

- GlnA, Glutamine synthetase (COG0174; EC 6.3.1.2): E3E11_RS04145 (WP_141451304.1, 499 aa)
  L-glutamate + NH4(+) + ATP = L-glutamine + ADP + phosphate + H(+)
Not found in this genome: GdhA (COG0334), GltB1 (COG0067), GltB2 (COG0069), GltB3 (COG0070), GltD (COG0493)
